Histidine metabolism in Jiangella muralis DSM 45357
Subsystem of EMBL GEMs Jiangella muralis DSM 45357, a genome-scale metabolic model of Jiangella muralis DSM 45357. It holds 16 reactions and 19 genes.
The model file names no subsystems; reactions are grouped by the subsystem or pathway that their identifiers have in BiGG, VMH, KEGG or MetaCyc, so a group may be only a fragment of its pathway.

1. Allantoate amidinohydrolase  reversible, EC 3.5.3.4
   Allantoate + H2O <=> (-)-Ureidoglycolate + Urea  (cytosol)
   Genes: WP_053204316.1

2. Phosphoribosylpyrophosphate synthetase, EC 2.7.6.1
   ATP + Alpha-D-Ribose 5-phosphate <=> AMP + H+ + 5-Phospho-alpha-D-ribose 1-diphosphate  (cytosol)
   Genes: WP_053207332.1 or WP_053207512.1

3. ATP phosphoribosyltransferase, EC 2.4.2.17
   ATP + 5-Phospho-alpha-D-ribose 1-diphosphate => Diphosphate + 1-(5-Phosphoribosyl)-ATP  (cytosol)
   Genes: WP_053208121.1

4. Phosphoribosyl-ATP pyrophosphatase, EC 3.6.1.31
   H2O + 1-(5-Phosphoribosyl)-ATP => H+ + Diphosphate + 1-(5-Phosphoribosyl)-AMP  (cytosol)
   Genes: WP_053208120.1

5. Phosphoribosyl-AMP cyclohydrolase, EC 3.5.4.19
   H2O + 1-(5-Phosphoribosyl)-AMP => 1-(5-Phosphoribosyl)-5-[(5-phosphoribosylamino)methylideneamino]imidazole-4-carboxamide  (cytosol)
   Genes: WP_053203040.1

6. 1-(5-phosphoribosyl)-5-[(5-phosphoribosylamino)methylideneamino)imidazole-4-carboxamide isomerase, EC 5.3.1.16
   1-(5-Phosphoribosyl)-5-[(5-phosphoribosylamino)methylideneamino]imidazole-4-carboxamide <=> 5-[(5-phospho-1-deoxyribulos-1-ylamino)methylideneamino]-1-(5-phosphoribosyl)imidazole-4-carboxamide  (cytosol)
   Genes: WP_053203045.1

7. Imidazole-glycerol-3-phosphate synthase, EC 4.1.3.-
   L-Glutamine + 5-[(5-phospho-1-deoxyribulos-1-ylamino)methylideneamino]-1-(5-phosphoribosyl)imidazole-4-carboxamide => 5-Amino-1-(5-Phospho-D-ribosyl)imidazole-4-carboxamide + D-erythro-1-(Imidazol-4-yl)glycerol 3-phosphate + L-Glutamate + H+  (cytosol)
   Genes: WP_053203044.1

8. Imidazoleglycerol-phosphate dehydratase, EC 4.2.1.19
   D-erythro-1-(Imidazol-4-yl)glycerol 3-phosphate => H2O + 3-(Imidazol-4-yl)-2-oxopropyl phosphate  (cytosol)
   Genes: WP_053203048.1

9. Histidinol-phosphate transaminase, EC 2.6.1.9
   L-Glutamate + 3-(Imidazol-4-yl)-2-oxopropyl phosphate => 2-Oxoglutarate + L-Histidinol phosphate  (cytosol)
   Genes: WP_053203049.1 or WP_053206474.1 or WP_083459583.1

10. Histidinol-phosphatase, EC 3.1.3.15
   H2O + L-Histidinol phosphate => L-Histidinol + Phosphate  (cytosol)

11. Histidinol dehydrogenase, EC 1.1.1.23
   H2O + L-Histidinol + 2 NAD+ => 3 H+ + L-Histidine + 2 NADH  (cytosol)
   Genes: WP_053203050.1 or WP_083460176.1

12. Histidase r, EC 4.3.1.3
   L-Histidine => Ammonium + Urocanate  (cytosol)
   Genes: WP_053204318.1

13. Urocanase, EC 4.2.1.49
   H2O + Urocanate => 4-Imidazolone-5-propanoate  (cytosol)
   Genes: WP_053204317.1

14. Imidazolonepropionase, EC 3.5.2.7
   H2O + 4-Imidazolone-5-propanoate => H+ + N-Formimidoyl-L-glutamate  (cytosol)
   Genes: WP_053204875.1 or WP_053206503.1

15. FORGLUIH, EC 3.5.3.13
   2 H+ + H2O + N-Formimidoyl-L-glutamate => Ammonia + N-Formyl-L-glutamate  (cytosol)
   Genes: WP_053204315.1

16. N-Formyl-L-glutamate amidohydrolase, EC 3.5.1.68
   H2O + N-Formyl-L-glutamate => Formate + L-Glutamate + 2 H+  (cytosol)